A KEGG organism pathway
Organism: Castor canadensis (American beaver) (Eukaryotes > Animals > Mammals > Rodents)
Derived from the reference map by orthology, which does not show that the pathway is active here.

Interactions and regulation (reference wiring, genes placed by orthology)
  Csf1 activates Csf1r.
  Csf1r indirectly activates Grb2 and Pik3r3 group (Pik3r3, Pik3r1, Pik3cd, Pik3ca, 109682554 [PIK3R1_2_3]).
  Grb2 indirectly activates Mapk3/Mapk1.
  Pik3r3 group indirectly activates Akt3/Akt2/Akt1.
  Ifng activates Ifngr1/Ifngr2.
  Ifngr1/Ifngr2 indirectly activates Stat1/109679865 [STAT1].
  Stat1/109679865 [STAT1] indirectly inhibits Traf6/Traf2.
  Traf6/Traf2 activates the complex of Map3k7 + Tab1/Tab2.
  Traf6/Traf2 binds Lck/Fyn and Gab2.
  Traf6/Traf2 indirectly activates Rac1 and Map3k14.
  Lck/Fyn indirectly activates Pik3r3 group.
  Map3k14 activates Chuk by phosphorylation.
  Chuk activates Relb/Nfkb2 by phosphorylation.
  Relb/Nfkb2 induces expression of Nfatc1.
  Gab2 binds Plcg2.
  Rac1 activates Nox1 group (Nox1, Cyba, Ncf2, Ncf1, Ncf4).
  Il1a/Il1b activates Il1r1.
  Il1r1 indirectly activates Traf6/Traf2.
  Cyld inhibits Traf6/Traf2.
  Cyld binds Sqstm1.
  Sqstm1 binds Traf6/Traf2.
  Tnf activates Tnfrsf1a.
  Tnfrsf1a activates Traf6/Traf2.
  Tgfb1/Tgfb2 activates Tgfbr1/Tgfbr2.
  Tnfrsf11b inhibits Tnfsf11.
  Tnfsf11 activates Tnfrsf11a.
  Tnfrsf11a activates Traf6/Traf2.
  Tnfrsf11a indirectly activates Btk/Tec.
  Tnfrsf11a indirectly activates Fcgr1a group (Fcgr1a, Fcgr2a, Fcgr2b, 109693505 [FCGR3]) and Tyrobp by phosphorylation.
  Btk/Tec activates Plcg2 by phosphorylation.
  Btk/Tec binds Blnk/Lcp2.
  Blnk/Lcp2 binds Plcg2.
  Fhl2 inhibits Traf6/Traf2.
  Map3k7 indirectly activates Map2k1, Map2k6 and Map2k7 by phosphorylation.
  Map3k7 activates Ikbkb by phosphorylation.
  Ikbkb phosphorylates Nfkbia.
  Nfkbia dissociates from Nfkb1/Rela.
  Nfkb1/Rela induces expression of Nfatc1.
  Map2k6 activates Mapk14 group (Mapk14, Mapk13, Mapk11, Mapk12) by phosphorylation.
  Mapk14 group activates Fos group (Fos, Fosl1, Fosl2, Fosb, Jun, Jund, Junb, 109679874 [FOSL2]) by phosphorylation.
  Fos group induces expression of Nfatc1, Ctsk, Acp5, Calcr and Itgb3.
  Map2k7 activates Mapk9/Mapk8/Mapk10 by phosphorylation.
  Mapk9/Mapk8/Mapk10 activates Fos group by phosphorylation.
  The complex of Oscar group (Oscar, 109674493 [LILR], 109674800 [LILR], 109684005 [LILR], 109685402 [LILR], 109685404 [LILR], 109700120 [LILR]) + Fcgr1a group binds Syk.
  Syk activates Blnk/Lcp2 by phosphorylation.
  The complex of Trem2 group (Trem2, Sirpa, 109694368 [SIRPA_B1_G], 109700535 [SIRPA_B1_G], 109700537 [SIRPA_B1_G]) + Tyrobp binds Syk.
  Hydrogen peroxide indirectly activates Mapk14 group and Mapk9/Mapk8/Mapk10.
  Ppp3cc group (Ppp3cc, Ppp3cb, Ppp3ca, Ppp3r1, Ppp3r2) activates Nfatc1 by dephosphorylation.
  Nfatc1 induces expression of Ctsk, Acp5, Calcr and Itgb3.
  Ifnar1/Ifnar2 binds Jak1/Tyk2.
  Jak1/Tyk2 activates Stat1/Stat2/109679865 [STAT1] by phosphorylation.
  Stat1/Stat2/109679865 [STAT1] binds Irf9.
  Irf9 indirectly inhibits Fos.
  Socs1/Socs3 binds Jak1/Tyk2.
  Camk4 activates Creb1 by phosphorylation.
  Creb1 induces expression of Ctsk, Acp5, Calcr, Itgb3 and Fos.
  Pparg induces expression of Fos.

Genes
  Pik3cd (109681900): phosphatidylinositol 4,5-bisphosphate 3-kinase catalytic subunit delta isoform isoform X1 [K00922; EC 2.7.1.153]
  Pik3ca (109689664): phosphatidylinositol 4,5-bisphosphate 3-kinase catalytic subunit alpha isoform isoform X1 [K00922; EC 2.7.1.153]
  Ctsk (109681204): cathepsin K isoform X1 [K01371; EC 3.4.22.38]
  Nfkb1 (109682963): nuclear factor NF-kappa-B p105 subunit [K02580]
  Pik3r3 (109682432): phosphatidylinositol 3-kinase regulatory subunit gamma [K02649]
  109682554: phosphatidylinositol 3-kinase regulatory subunit beta [K02649]
  Pik3r1 (109694666): phosphatidylinositol 3-kinase regulatory subunit alpha isoform X1 [K02649]
  Tnf (109690391): tumor necrosis factor isoform X1 [K03156]
  Tnfrsf1a (109682791): tumor necrosis factor receptor superfamily member 1A [K03158]
  Traf2 (109699331): TNF receptor-associated factor 2 isoform X1 [K03173; EC 2.3.2.27]
  Traf6 (109693564): TNF receptor-associated factor 6 [K03175; EC 2.3.2.27]
  Ppp3cc (109681777): LOW QUALITY PROTEIN: serine/threonine-protein phosphatase 2B catalytic subunit gamma isoform [K04348; EC 3.1.3.16]
  Ppp3cb (109682626): serine/threonine-protein phosphatase 2B catalytic subunit beta isoform isoform X1 [K04348; EC 3.1.3.16]
  Ppp3ca (109688186): LOW QUALITY PROTEIN: serine\/threonine-protein phosphatase 2B catalytic subunit alpha isoform-like [K04348; EC 3.1.3.16]
  Grb2 (109681589): growth factor receptor-bound protein 2 isoform X1 [K04364]
  Map2k1 (109687824): dual specificity mitogen-activated protein kinase kinase 1 isoform X1 [K04368; EC 2.7.12.2]
  Mapk3 (109683259): mitogen-activated protein kinase 3 [K04371; EC 2.7.11.24]
  Mapk1 (109684381): mitogen-activated protein kinase 1 isoform X1 [K04371; EC 2.7.11.24]
  Fos (109694000): proto-oncogene c-Fos [K04379]
  Il1a (109702296): interleukin-1 alpha [K04383]
  Il1r1 (109682273): interleukin-1 receptor type 1 isoform X1 [K04386]
  Tgfbr2 (109681522): TGF-beta receptor type-2 [K04388; EC 2.7.11.30]
  Rac1 (109692922): ras-related C3 botulinum toxin substrate 1 [K04392]
  Tab1 (109692995): TGF-beta-activated kinase 1 and MAP3K7-binding protein 1 [K04403]
  Tab2 (109692528): TGF-beta-activated kinase 1 and MAP3K7-binding protein 2 [K04404]
  Map3k7 (109698497): mitogen-activated protein kinase kinase kinase 7 isoform X1 [K04427; EC 2.7.11.25]
  Map2k7 (109698434): dual specificity mitogen-activated protein kinase kinase 7 isoform X1 [K04431; EC 2.7.12.2]
  Map2k6 (109698990): dual specificity mitogen-activated protein kinase kinase 6 isoform X1 [K04433; EC 2.7.12.2]
  Mapk9 (109686728): mitogen-activated protein kinase 9 isoform X1 [K04440; EC 2.7.11.24]
  Mapk8 (109686738): mitogen-activated protein kinase 8 isoform X1 [K04440; EC 2.7.11.24]
  Mapk10 (109703004): mitogen-activated protein kinase 10-like [K04440; EC 2.7.11.24]
  Mapk14 (109689849): mitogen-activated protein kinase 14 isoform X1 [K04441; EC 2.7.11.24]
  Mapk13 (109689865): mitogen-activated protein kinase 13 [K04441; EC 2.7.11.24]
  Mapk11 (109697389): mitogen-activated protein kinase 11 isoform X1 [K04441; EC 2.7.11.24]
  Mapk12 (109697648): mitogen-activated protein kinase 12 [K04441; EC 2.7.11.24]
  Nfatc1 (109686431): nuclear factor of activated T-cells, cytoplasmic 1 isoform X1 [K04446]
  Jun (109700777): transcription factor AP-1 [K04448]
  Jund (109683690): LOW QUALITY PROTEIN: transcription factor jun-D [K04449]
  Akt3 (109686235): RAC-gamma serine/threonine-protein kinase [K04456; EC 2.7.11.1]
  Akt2 (109688536): RAC-beta serine/threonine-protein kinase isoform X1 [K04456; EC 2.7.11.1]
  Akt1 (109691810): RAC-alpha serine/threonine-protein kinase isoform X1 [K04456; EC 2.7.11.1]
  Map3k14 (109691665): mitogen-activated protein kinase kinase kinase 14 isoform X1 [K04466; EC 2.7.11.25]
  Chuk (109681514): inhibitor of nuclear factor kappa-B kinase subunit alpha isoform X1 [K04467; EC 2.7.11.10]
  Nfkb2 (109691303): nuclear factor NF-kappa-B p100 subunit isoform X1 [K04469]
  Fosl1 (109687084): fos-related antigen 1 isoform X1 [K04502]
  Il1b (109701168): interleukin-1 beta isoform X1 [K04519]
  Calcr (109676582): LOW QUALITY PROTEIN: calcitonin receptor [K04576]
  Tgfbr1 (109691424): TGF-beta receptor type-1 [K04674; EC 2.7.11.30]
  Ifng (109676142): interferon gamma [K04687]
  Irf9 (109685847): interferon regulatory factor 9 [K04693]
  Socs1 (109676553): LOW QUALITY PROTEIN: suppressor of cytokine signaling 1 [K04694]
  Socs3 (109683139): suppressor of cytokine signaling 3 [K04696]
  Nfkbia (109697260): NF-kappa-B inhibitor alpha [K04734]
  Rela (109687142): transcription factor p65 isoform X1 [K04735]
  Itpr1 (109699340): inositol 1,4,5-trisphosphate receptor type 1 isoform X1 [K04958]
  109674831: inositol 1,4,5-trisphosphate receptor type 2 [K04959]
  Itpr2 (109687056): LOW QUALITY PROTEIN: inositol 1,4,5-trisphosphate receptor type 2-like [K04959]
  Itpr3 (109686691): LOW QUALITY PROTEIN: inositol 1,4,5-trisphosphate receptor type 3 [K04960]
  Csf1r (109683164): macrophage colony-stimulating factor 1 receptor [K05090; EC 2.7.10.1]
  Ifnar1 (109686809): interferon receptor 1 [K05130]
  Ifnar2 (109699947): interferon alpha/beta receptor 2 isoform X1 [K05131]
  Ifngr1 (109697033): LOW QUALITY PROTEIN: interferon gamma receptor 1 [K05132]
  Ifngr2 (109686803): interferon gamma receptor 2 [K05133]
  Tnfrsf11a (109685497): tumor necrosis factor receptor superfamily member 11A [K05147]
  Tnfrsf11b (109702520): tumor necrosis factor receptor superfamily member 11B [K05148]
  Csf1 (109694805): macrophage colony-stimulating factor 1 [K05453]
  Tnfsf11 (109700348): tumor necrosis factor ligand superfamily member 11 [K05473]
  Fyn (109695356): tyrosine-protein kinase Fyn isoform X1 [K05703; EC 2.7.10.2]
  109681722: sarcoplasmic\/endoplasmic reticulum calcium ATPase 2-like [K05853; EC 7.2.2.10]
  Atp2a2 (109681743): sarcoplasmic/endoplasmic reticulum calcium ATPase 2 [K05853; EC 7.2.2.10]
  Atp2a1 (109683479): LOW QUALITY PROTEIN: sarcoplasmic/endoplasmic reticulum calcium ATPase 1 [K05853; EC 7.2.2.10]
  Atp2a3 (109694320): sarcoplasmic/endoplasmic reticulum calcium ATPase 3 isoform X1 [K05853; EC 7.2.2.10]
  Syk (109688078): tyrosine-protein kinase SYK [K05855; EC 2.7.10.2]
  Lck (109692973): tyrosine-protein kinase Lck [K05856; EC 2.7.10.2]
  Plcg2 (109696649): 1-phosphatidylinositol 4,5-bisphosphate phosphodiesterase gamma-2 [K05859; EC 3.1.4.11]
  Camk4 (109696025): calcium/calmodulin-dependent protein kinase type IV [K05869; EC 2.7.11.17]
  Creb1 (109691946): cyclic AMP-responsive element-binding protein 1 isoform X1 [K05870]
  Ppp3r1 (109693705): calcineurin subunit B type 1 [K06268]
  Ppp3r2 (109696247): calcineurin subunit B type 2 [K06268]
  109693505: low affinity immunoglobulin gamma Fc region receptor III-A-like [K06463]
  Fcgr2a (109693506): low affinity immunoglobulin gamma Fc region receptor II-a isoform X1 [K06472]
  Itgb3 (109696588): integrin beta-3 isoform X1 [K06493]
  Fcgr1a (109677124): high affinity immunoglobulin gamma Fc receptor I-like isoform X1 [K06498]
  109674493: LOW QUALITY PROTEIN: leukocyte immunoglobulin-like receptor subfamily A member 6 [K06512]
  109674800: leukocyte immunoglobulin-like receptor subfamily A member 5 [K06512]
  109684005: leukocyte immunoglobulin-like receptor subfamily A member 6 isoform X1 [K06512]
  109685402: leukocyte immunoglobulin-like receptor subfamily B member 3 isoform X1 [K06512]
  109685404: leukocyte immunoglobulin-like receptor subfamily A member 5 isoform X1 [K06512]
  109700120: leukocyte immunoglobulin-like receptor subfamily A member 5 [K06512]
  Sirpa (109692903): LOW QUALITY PROTEIN: tyrosine-protein phosphatase non-receptor type substrate 1 [K06551]
  109694368: signal-regulatory protein beta-1-like [K06551]
  109700535: signal-regulatory protein beta-1-like isoform X1 [K06551]
  109700537: LOW QUALITY PROTEIN: signal-regulatory protein beta-1-like [K06551]
  Ikbkb (109696400): inhibitor of nuclear factor kappa-B kinase subunit beta isoform X1 [K07209; EC 2.7.11.10]
  Ikbkg (109691919): NF-kappa-B essential modulator isoform X1 [K07210]
  Lcp2 (109686850): lymphocyte cytosolic protein 2 [K07361]
  Tec (109682894): tyrosine-protein kinase Tec [K07364; EC 2.7.10.2]
  Btk (109692203): tyrosine-protein kinase BTK [K07370; EC 2.7.10.2]
  Blnk (109693650): B-cell linker protein [K07371]
  Tyrobp (109689314): TYRO protein tyrosine kinase binding protein [K07992]
  Nox1 (109684181): NADPH oxidase 1 isoform X1 [K08008]
  Cyba (109692739): cytochrome b-245 light chain [K08009]
  Ncf2 (109690328): neutrophil cytosol factor 2 isoform X1 [K08010]
  Ncf1 (109686925): neutrophil cytosol factor 1 [K08011]
  Ncf4 (109694067): neutrophil cytosol factor 4 isoform X1 [K08012]
  Gab2 (109683789): GRB2-associated-binding protein 2 [K08091]
  Pparg (109694945): peroxisome proliferator-activated receptor gamma isoform X1 [K08530]
  Cyld (109699460): ubiquitin carboxyl-terminal hydrolase CYLD isoform X1 [K08601; EC 3.4.19.12]
  Junb (109681253): transcription factor jun-B [K09028]
  Fosb (109692377): protein FosB [K09029]
  Fosl2 (109679348): fos-like antigen 2 [K09030]
  109679874: fos-like antigen 2 [K09030]
  Relb (109692401): transcription factor RelB isoform X1 [K09253]
  Spi1 (109696198): transcription factor PU.1 [K09438]
  Mitf (109691371): microphthalmia-associated transcription factor isoform X1 [K09455]
  Jak1 (109699504): tyrosine-protein kinase JAK1 isoform X1 [K11217; EC 2.7.10.2]
  Tyk2 (109693177): non-receptor tyrosine-protein kinase TYK2 [K11219; EC 2.7.10.2]
  109679865: LOW QUALITY PROTEIN: signal transducer and activator of transcription 1-alpha/beta-like [K11220]
  Stat1 (109682738): signal transducer and activator of transcription 1-alpha/beta [K11220]
  Stat2 (109686120): signal transducer and activator of transcription 2 isoform X1 [K11221]
  Fcgr2b (109693504): low affinity immunoglobulin gamma Fc region receptor II-b isoform X1 [K12560]
  Tgfb1 (109685632): transforming growth factor beta-1 [K13375]
  Tgfb2 (109698650): transforming growth factor beta-2 isoform X1 [K13376]
  Oscar (109684002): osteoclast-associated immunoglobulin-like receptor [K14377]
  Trem2 (109682095): triggering receptor expressed on myeloid cells 2 [K14378]
  Acp5 (109701066): tartrate-resistant acid phosphatase type 5 [K14379; EC 3.1.3.2]
  Fhl2 (109696582): four and a half LIM domains protein 2 [K14380]
  Sqstm1 (109686732): sequestosome-1 isoform X1 [K14381]
  Nfatc2 (109693688): nuclear factor of activated T-cells, cytoplasmic 2 [K17332]
  Tmem64 (109694516): transmembrane protein 64 [K26770]

Name of this pathway: Osteoclast differentiation - Castor canadensis (American beaver)
KEGG pathway ccan04380
Class: Organismal Systems > Development and regeneration
